Chromatin organisation > post-translational histone modification > histone acetylation
Fragaria vesca, MapMan bin assignment (PLAZA 5.0)

Identifier: 12.3.1
Parent bin: Chromatin organisation > post-translational histone modification
Child terms with annotated genes: Chromatin organisation > post-translational histone modification > histone acetylation > NuA4 histone acetyltransferase complex (19); Chromatin organisation > post-translational histone modification > histone acetylation > histone acetyltransferase (HAC/HPCAT) (3)

Chromatin organisation > post-translational histone modification > histone acetylation > NuA4 histone acetyltransferase complex (19):
- FvH4_2g15320
- FvH4_6g50670
- FvH4_4g05430
- FvH4_4g30180
- FvH4_3g17390
- FvH4_2g33880
- FvH4_1g11970
- FvH4_5g38850
- FvH4_2g18860
- FvH4_1g17590
- FvH4_1g28050
- FvH4_1g11860
- FvH4_6g36310
- FvH4_7g02040
- FvH4_1g26770
- FvH4_2g10790
- FvH4_1g16800
- FvH4_2g21510
- FvH4_3g34140

Chromatin organisation > post-translational histone modification > histone acetylation > histone acetyltransferase (HAC/HPCAT) (3):
FvH4_6g45470 FvH4_6g36320 FvH4_6g00740
